Starch and sucrose metabolism - Stieleria bergensis SV_7m_r
KEGG pathway sber00500
Organism: Stieleria bergensis SV_7m_r (Prokaryotes > Bacteria > Planctomycetota > Pirellulales)
The steps and any description are KEGG's general ones. This genome's genes are matched to them by orthology.
Only part of this genome's gene assignments is listed here.
Class: Metabolism > Carbohydrate metabolism

## Reactions
- Starch => D-Glucose 1-phosphate. Starch + Orthophosphate <=> Amylose + D-Glucose 1-phosphate (R02111, EC 2.4.1.1). Catalysed by 4-alpha-glucanotransferase: amyA (SV7mr_45030).
- D-Glucose 1-phosphate <=> D-Glucose 6-phosphate (R08639, EC 5.4.2.2). Catalysed by phosphoglucomutase: pgcA (SV7mr_14330).
- Maltose => D-Glucose + Amylose. Amylose + n D-Glucose <=> n Maltose (R05196, EC 2.4.1.25). Catalysed by 4-alpha-glucanotransferase: amyA.
